Fam8a1
Organism: Mus musculus (translated from human by orthology)
Evidence: text mining, prediction, high-throughput screens or automatic expansion of pathway diagrams; not curated as such by hand
Identifier: Q3URQ4

Text-mined or predicted regulation:
Prkca acts on Fam8a1 [NetworKIN; PMID 17570479]
Transcription factors without a cited paper, each regulates transcription of Fam8a1: Cebpa, Ctcf, E2f4, Ets1, Fos, Foxp1, Gata3, Hnf4a, Stat1, Tfap2c [PAZAR, DoRothEA confidence D]